Mitochondrial fatty acid beta-oxidation in Perca flavescens

Class: Lipid metabolism. Proteins placed by automatic annotation (unreviewed entries).

Member: medium-chain acyl-CoA dehydrogenase (EC 1.3.8.7). Genes: EPR50_G00128150 (A0A484CQC6)
  hexanoyl-CoA + oxidized [electron-transfer flavoprotein] + H(+) = (2E)-hexenoyl-CoA + reduced [electron-transfer flavoprotein] [RHEA:43464]
  oxidized [electron-transfer flavoprotein] + hexadecanoyl-CoA + H(+) = (2E)-hexadecenoyl-CoA + reduced [electron-transfer flavoprotein] [RHEA:43448]
  tetradecanoyl-CoA + oxidized [electron-transfer flavoprotein] + H(+) = (2E)-tetradecenoyl-CoA + reduced [electron-transfer flavoprotein] [RHEA:47316]
  dodecanoyl-CoA + oxidized [electron-transfer flavoprotein] + H(+) = (2E)-dodecenoyl-CoA + reduced [electron-transfer flavoprotein] [RHEA:47296]
  a medium-chain 2,3-saturated fatty acyl-CoA + oxidized [electron-transfer flavoprotein] + H(+) = a medium-chain (2E)-enoyl-CoA + reduced [electron-transfer flavoprotein] [RHEA:14477]
  pentanoyl-CoA + oxidized [electron-transfer flavoprotein] + H(+) = (2E)-pentenoyl-CoA + reduced [electron-transfer flavoprotein] [RHEA:43456]
  decanoyl-CoA + oxidized [electron-transfer flavoprotein] + H(+) = (2E)-decenoyl-CoA + reduced [electron-transfer flavoprotein] [RHEA:48176]
  octanoyl-CoA + oxidized [electron-transfer flavoprotein] + H(+) = (2E)-octenoyl-CoA + reduced [electron-transfer flavoprotein] [RHEA:48180]
Member: long-chain-acyl-CoA dehydrogenase (EC 1.3.8.8). Genes: EPR50_G00238920 (A0A484C2V4)
  hexanoyl-CoA + oxidized [electron-transfer flavoprotein] + H(+) = (2E)-hexenoyl-CoA + reduced [electron-transfer flavoprotein] [RHEA:43464]
  tetradecanoyl-CoA + oxidized [electron-transfer flavoprotein] + H(+) = (2E)-tetradecenoyl-CoA + reduced [electron-transfer flavoprotein] [RHEA:47316]
  oxidized [electron-transfer flavoprotein] + hexadecanoyl-CoA + H(+) = (2E)-hexadecenoyl-CoA + reduced [electron-transfer flavoprotein] [RHEA:43448]
  dodecanoyl-CoA + oxidized [electron-transfer flavoprotein] + H(+) = (2E)-dodecenoyl-CoA + reduced [electron-transfer flavoprotein] [RHEA:47296]
  decanoyl-CoA + oxidized [electron-transfer flavoprotein] + H(+) = (2E)-decenoyl-CoA + reduced [electron-transfer flavoprotein] [RHEA:48176]
  octanoyl-CoA + oxidized [electron-transfer flavoprotein] + H(+) = (2E)-octenoyl-CoA + reduced [electron-transfer flavoprotein] [RHEA:48180]
  eicosanoyl-CoA + oxidized [electron-transfer flavoprotein] + H(+) = (2E)-eicosenoyl-CoA + reduced [electron-transfer flavoprotein] [RHEA:47236]
  oxidized [electron-transfer flavoprotein] + (9Z)-octadecenoyl-CoA + H(+) = (2E,9Z)-octadecadienoyl-CoA + reduced [electron-transfer flavoprotein] [RHEA:47300]
  a long-chain 2,3-saturated fatty acyl-CoA + oxidized [electron-transfer flavoprotein] + H(+) = a long-chain (2E)-enoyl-CoA + reduced [electron-transfer flavoprotein] [RHEA:17721]
  octadecanoyl-CoA + oxidized [electron-transfer flavoprotein] + H(+) = (2E)-octadecenoyl-CoA + reduced [electron-transfer flavoprotein] [RHEA:47240]
  (5Z)-tetradecenoyl-CoA + oxidized [electron-transfer flavoprotein] + H(+) = (2E,5Z)-tetradecadienoyl-CoA + reduced [electron-transfer flavoprotein] [RHEA:47448]
  docosanoyl-CoA + oxidized [electron-transfer flavoprotein] + H(+) = (2E)-docosenoyl-CoA + reduced [electron-transfer flavoprotein] [RHEA:47228]
  tetracosanoyl-CoA + oxidized [electron-transfer flavoprotein] + H(+) = (2E)-tetracosenoyl-CoA + reduced [electron-transfer flavoprotein] [RHEA:47232]
